Organism: Rhodotorula toruloides. Proteins placed by automatic annotation (unreviewed entries).

Sub-pathway: UDP-alpha-D-xylose from UDP-alpha-D-glucuronate
Step 1 of 1: UDP-glucuronate decarboxylase (EC 4.1.1.35). Genes: FGENESH: predicted gene_7.293 (BN2166_0039080, A0A0K3CHF6)
  UDP-alpha-D-glucuronate + H(+) = UDP-alpha-D-xylose + CO2 [RHEA:23916]

Pathway: UDP-alpha-D-xylose biosynthesis (nucleotide-sugar biosynthesis) in Rhodotorula toruloides.
